Thiamine biosynthesis in Turneriella parva DSM 21527

Genome GCF_000266885.1 (Spirochaetota); 7 of 11 orthologous groups present.

- ThiC, 4-amino-2-methyl-5-hydroxymethylpyrimidine (HMP) synthase ThiC (COG0422; EC 4.1.99.17): TURPA_RS19205 (WP_041948713.1, 504 aa)
- ThiD, Hydroxymethylpyrimidine/phosphomethylpyrimidine kinase (COG0351; EC 2.7.1.49;EC 2.7.4.7): TURPA_RS07715 (WP_014802736.1, 263 aa)
- ThiS, Sulfur carrier protein ThiS (COG2104): TURPA_RS19295 (WP_014804947.1, 66 aa)
- ThiE, Thiamine monophosphate synthase (COG0352; EC 2.5.1.3): TURPA_RS13105 (WP_014803787.1, 216 aa)
- ThiG, Thiazole synthase ThiGH, ThiG subunit (COG2022; EC 2.8.1.10): TURPA_RS09985 (WP_014803180.1, 262 aa)
- ThiH, 2-iminoacetate synthase ThiH (COG1060; EC 4.1.99.19): TURPA_RS20885 (WP_014805259.1, 361 aa)
- ThiL, Thiamine monophosphate kinase (COG0611; EC 2.7.4.16): TURPA_RS15035 (WP_014804158.1, 322 aa)
Not found in this genome: ThiI (COG0301), ThiM (COG2145), ThiN (COG1564), ThiR (COG1992)
